Ubiquinone biosynthesis in Agreia COWG

Genome GCF_904528075.1 (Actinomycetota); 4 of 9 orthologous groups present.

- UbiA, 4-hydroxybenzoate polyprenyltransferase (COG0382; EC 2.5.1.39): AGREI_RS05950 (WP_202566783.1, 277 aa), AGREI_RS13460 (WP_202564235.1, 287 aa)
- UbiH, 2-polyprenyl-6-methoxyphenol hydroxylase (COG0654; EC 1.14.13.240): AGREI_RS13880 (WP_202564361.1, 413 aa), AGREI_RS15465 (WP_202565248.1, 403 aa)
- AarF, Probable protein kinase of UbiI (COG0661): AGREI_RS06570 (WP_202566910.1, 570 aa), AGREI_RS13935 (WP_237656992.1, 554 aa)
- UbiG, 2-polyprenyl-6-hydroxyphenol methylase (COG2227; EC 2.1.1.222): AGREI_RS02090 (WP_202565903.1, 246 aa), AGREI_RS13260 (WP_202564201.1, 238 aa), AGREI_RS13400 (WP_202564223.1, 280 aa)
Not found in this genome: UbiC (COG3161), UbiD (COG0043), UbiX (COG0163), COQ7 (COG2941), COQ4 (COG5031)
